# MAPK signaling pathway - fly - Phyllopteryx taeniolatus (common seadragon)
KEGG pathway ptao04013
Organism: Phyllopteryx taeniolatus (common seadragon) (Eukaryotes > Animals > Fishes > other Teleostei)
The steps and any description are KEGG's general ones. This genome's genes are matched to them by orthology.
Class: Environmental Information Processing > Signal transduction

The mitogen-activated protein kinase (MAPK) signaling cascades that are highly conserved from yeast to mammals use protein phosphorylation to convey signals intracellularly, and play a crucial role in mitosis, apoptosis, motility and metabolism. In fruit fly, three major classes of MAPK pathways have been distinguished with little or no redundancy, including extracellular signal-regulated kinase (ERK) / Rolled, c-Jun N-terminal kinase (JNK) / Bsk, and p38 kinase. Signals from growth factors or mitogens are dominantly transduced by the ERK pathway, whereas the JNK and p38 pathways are activated mostly by environmental stresses. The MAPK signaling cascades are typically linked to regulation of gene expression, because transcription factors are often the targets of regulatory phosphorylation events.

Interactions and regulation (reference wiring, genes placed by orthology)
* egfra/133470267 [EGFR] activates shc1.
* shc1 activates sos2/133476943 [SOS].
* sos2/133476943 [SOS] activates kras/zgc:55558.
* kras/zgc:55558 activates braf.
* braf binds 133471286 [YWHAB_Q_Z] group (133471286 [YWHAB_Q_Z], 133479005 [YWHAB_Q_Z], 133480464 [YWHAB_Q_Z], 133483939 [YWHAB_Q_Z], 133487781 [YWHAB_Q_Z]).
* braf phosphorylates map2k1.
* map2k1 phosphorylates mapk3/mapk1.
* mapk3/mapk1 inhibits cica/cicb, tle3b group (tle3b, tle3a, tle2a, tle2b, 133475068 [GRO], 133475290 [GRO]) and etv7/133471982 [ETV6_7] by phosphorylation.
* mapk3/mapk1 phosphorylates ets1.
* tle3b group represses expression of nr2e1.
* cica/cicb represses expression of nr2e1.
* 133474970 [RASA1] inhibits kras/zgc:55558.
* ptpn11b/ptpn11a activates grb2b.
* grb2b activates sos2/133476943 [SOS].
* spry2/133467542 [SPRY2] inhibits grb2b.
* spry2/133467542 [SPRY2] activates rasa3.
* rasa3 inhibits kras/zgc:55558.
* ppp2cab/133475816 [PPP2C]/133484564 [PPP2C] dephosphorylates ksr2 and braf.
* ksr2 binds 133471286 [YWHAB_Q_Z] group.
* cnksr2a/133467062 [CNKSR2]/si:ch211-26b3.4 activates braf.
* cnksr2a/133467062 [CNKSR2]/si:ch211-26b3.4 binds samd10b group (samd10b, samd12, samd10a, 133468251 [SAMD10_12]).
* ipo7 activates mapk3/mapk1.
* xpo1b inhibits etv7/133471982 [ETV6_7].
* siah1 binds tbl1x/tbl1xr1b.
* siah1 activates ube2d4 group (ube2d4, ube2d2, 133469614 [UBE2D], 133484912 [UBE2D], 133486239 [UBE2D], 133488165 [UBE2D]).
* frk phosphorylates 133475699 [DOK2].
* src/133483627 [SRC] phosphorylates 133475699 [DOK2].
* tec phosphorylates 133475699 [DOK2].
* rreb1a inhibits june/jun/133488582 [JUN].
* june/jun/133488582 [JUN] induces expression of bmp4, pfn2a group (pfn2a, 133466125 [PFN], 133480389 [PFN], 133480390 [PFN]) and dusp10.
* dusp10 inhibits mapk8b group (mapk8b, mapk9, mapk8a, mapk10) by dephosphorylation.
* mapk8b group phosphorylates june/jun/133488582 [JUN].
* mapk8b group inhibits etv7/133471982 [ETV6_7] by phosphorylation.
* etv7/133471982 [ETV6_7] represses expression of bmp4, pfn2a group and dusp10.
* 133466372 [RAC1]/133469308 [RAC1] activates tnika/133470470 [TNIK] and map3k9.
* tnika/133470470 [TNIK] phosphorylates map3k9 and map3k7.
* tnika/133470470 [TNIK] binds traf6.
* traf6 binds map3k7.
* map3k7 phosphorylates map2k7 and map2k4a/map2k4b.
* map2k4a/map2k4b phosphorylates mapk8b group.
* map2k7 phosphorylates mapk8b group.
* map3k9 phosphorylates map2k7.
* ppm1bb/ppm1ba inhibits map3k9 and map3k7 by dephosphorylation.
* strn3 group (strn3, strn4, 133476570 [STRN1_3_4], 133485683 [STRN1_3_4]) binds mapk8b group, map2k7 and june/jun/133488582 [JUN].
* cyld3 group (cyld3, cyld, cyldl, cyld2) activates traf6.
* tab2 binds traf6 and map3k7.
* bmp4 activates bmpr1bb/133474940 [BMPR1B].
* bmpr1bb/133474940 [BMPR1B] acts indirectly on mapk13 group (mapk13, mapk12a, mapk14b, mapk14a, zgc:171775).
* mapk13 group phosphorylates atf2 and mef2aa.
* mapk13 group indirectly induces expression of tbx2b/133467600 [TBX2].
* atf2 induces expression of duox.
* mef2aa induces expression of sod2.

Genes
* ets1 (133482302): C-ets-1 [K02678]
* 133476943: son of sevenless [K03099]
* sos2 (133487316): son of sevenless homolog 2 [K03099]
* traf6 (133471939): TNF receptor-associated factor 6 [K03175; EC 2.3.2.27]
* 133471982: ETS translocation variant 6/7 [K03211]
* etv7 (133487023): ETS translocation variant 6/7 [K03211]
* 133474970: Ras GTPase-activating protein 1 [K04352]
* 133470267: melanoma receptor tyrosine-protein kinase-like isoform X1 [K04361; EC 2.7.10.1]
* egfra (133488957): epidermal growth factor receptor isoform X1 [K04361; EC 2.7.10.1]
* grb2b (133466512): growth factor receptor-bound protein 2b isoform X1 [K04364]
* braf (133472286): serine/threonine-protein kinase B-raf isoform X1 [K04365; EC 2.7.11.1]
* map2k1 (133478460): dual specificity mitogen-activated protein kinase kinase 1 isoform X1 [K04368; EC 2.7.12.2]
* mapk3 (133466092): mitogen-activated protein kinase 3 [K04371; EC 2.7.11.24]
* mapk1 (133474857): mitogen-activated protein kinase 1 [K04371; EC 2.7.11.24]
* ppp2cab (133467194): serine/threonine-protein phosphatase 2A catalytic subunit alpha isoform [K04382; EC 3.1.3.16]
* 133475816: serine/threonine-protein phosphatase 2A catalytic subunit beta isoform [K04382; EC 3.1.3.16]
* 133484564: serine/threonine-protein phosphatase 2A catalytic subunit alpha isoform-like isoform X1 [K04382; EC 3.1.3.16]
* 133466372: ras-related C3 botulinum toxin substrate 1-like [K04392]
* 133469308: ras-related C3 botulinum toxin substrate 1 [K04392]
* tab2 (133468019): TGF-beta-activated kinase 1 and MAP3K7-binding protein 2 isoform X1 [K04404]
* map3k9 (133487796): mitogen-activated protein kinase kinase kinase 9 [K04417; EC 2.7.11.25]
* map3k5 (133467900): mitogen-activated protein kinase kinase kinase 5 isoform X1 [K04426; EC 2.7.11.25]
* si:ch211-1i11.3 (133479543): mitogen-activated protein kinase kinase kinase 5 isoform X1 [K04426; EC 2.7.11.25]
* map3k7 (133468076): mitogen-activated protein kinase kinase kinase 7 isoform X1 [K04427; EC 2.7.11.25]
* map3k4 (133485895): mitogen-activated protein kinase kinase kinase 4 isoform X1 [K04428; EC 2.7.11.25]
* map2k4a (133465762): dual specificity mitogen-activated protein kinase kinase 4a isoform X1 [K04430; EC 2.7.12.2]
* map2k4b (133468876): dual specificity mitogen-activated protein kinase kinase 4b isoform X1 [K04430; EC 2.7.12.2]
* map2k7 (133477200): dual specificity mitogen-activated protein kinase kinase 7 isoform X1 [K04431; EC 2.7.12.2]
* mapk8b (133469052): mitogen-activated protein kinase 8 isoform X1 [K04440; EC 2.7.11.24]
* mapk9 (133484364): mitogen-activated protein kinase 9 [K04440; EC 2.7.11.24]
* mapk8a (133485601): mitogen-activated protein kinase 8 isoform X1 [K04440; EC 2.7.11.24]
* mapk10 (133490325): mitogen-activated protein kinase 10 isoform X1 [K04440; EC 2.7.11.24]
* mapk13 (133474919): mitogen-activated protein kinase 13 isoform X1 [K04441; EC 2.7.11.24]
* mapk12a (133477578): mitogen-activated protein kinase 12 isoform X1 [K04441; EC 2.7.11.24]
* zgc:171775 (133481934): STKc_p38 domain-containing protein [K04441; EC 2.7.11.24]
* mapk14b (133483087): mitogen-activated protein kinase 14B [K04441; EC 2.7.11.24]
* mapk14a (133485215): mitogen-activated protein kinase 14A isoform X1 [K04441; EC 2.7.11.24]
* june (133465148): junE proto-oncogene, AP-1 transcription factor subunit [K04448]
* jun (133481114): transcription factor AP-1 [K04448]
* 133488582: transcription factor AP-1 [K04448]
* atf2 (133486594): cyclic AMP-dependent transcription factor ATF-2 isoform X1 [K04450]
* ppm1bb (133469044): protein phosphatase 1bb isoform X1 [K04461; EC 3.1.3.16]
* ppm1ba (133486181): protein phosphatase 1B isoform X1 [K04461; EC 3.1.3.16]
* tle3b (133471095): transducin-like enhancer protein 3-B isoform X1 [K04497]
* 133475068: transducin-like enhancer protein 4 isoform X1 [K04497]
* 133475290: transducin-like enhancer protein 1 isoform X1 [K04497]
* tle3a (133478476): transducin-like enhancer protein 3-A [K04497]
* tle2a (133481401): transducin-like enhancer protein 2a isoform X1 [K04497]
* tle2b (133481402): transducin-like enhancer protein 4 isoform X1 [K04497]
* siah1 (133478636): E3 ubiquitin-protein ligase Siah1 [K04506; EC 2.3.2.27]
* tbl1x (133486385): F-box-like/WD repeat-containing protein TBL1X [K04508]
* tbl1xr1b (133488775): F-box-like/WD repeat-containing protein TBL1XR1b isoform X1 [K04508]
* sod2 (133468284): superoxide dismutase [Mn], mitochondrial isoform X1 [K04564; EC 1.15.1.1]
* bmp4 (133488099): bone morphogenetic protein 4 [K04662]
* 133483627: proto-oncogene tyrosine-protein kinase Src-like isoform X1 [K05704; EC 2.7.10.2]
* src (133485868): proto-oncogene tyrosine-protein kinase Src isoform X1 [K05704; EC 2.7.10.2]
* 133466125: profilin-2-like [K05759]
* 133480389: profilin-2-like [K05759]
* 133480390: profilin-1-like [K05759]
* pfn2a (133488604): profilin 2a isoform X1 [K05759]
* shc1 (133479091): SHC-transforming protein 1 isoform X1 [K06279]
* 133469614: ubiquitin-conjugating enzyme E2 D2-like isoform X1 [K06689; EC 2.3.2.23]
* ube2d4 (133475545): ubiquitin-conjugating enzyme E2 D4 [K06689; EC 2.3.2.23]
* ube2d2 (133484749): ubiquitin-conjugating enzyme E2 D2 [K06689; EC 2.3.2.23]
* 133484912: ubiquitin-conjugating enzyme E2 2-like [K06689; EC 2.3.2.23]
* 133486239: ubiquitin-conjugating enzyme E2 D4-like isoform X1 [K06689; EC 2.3.2.23]
* 133488165: ubiquitin-conjugating enzyme E2 D3-like isoform X1 [K06689; EC 2.3.2.23]
* ptpn11b (133475031): tyrosine-protein phosphatase non-receptor type 11b isoform X1 [K07293; EC 3.1.3.48]
* ptpn11a (133490294): tyrosine-protein phosphatase non-receptor type 11 isoform X1 [K07293; EC 3.1.3.48]
* tec (133472487): tyrosine-protein kinase Tec isoform X1 [K07364; EC 2.7.10.2]
* zgc:55558 (133465751): GTPase KRas isoform X1 [K07827]
* kras (133477772): GTPase KRas isoform X1 [K07827]
* nr2e1 (133468181): nuclear receptor subfamily 2 group E member 1 [K08545]
* cyld3 (133472430): ubiquitin carboxyl-terminal hydrolase CYLD isoform X1 [K08601; EC 3.4.19.12]
* cyld (133474160): ubiquitin carboxyl-terminal hydrolase CYLD isoform X1 [K08601; EC 3.4.19.12]
* cyldl (133480289): ubiquitin carboxyl-terminal hydrolase CYLD isoform X1 [K08601; EC 3.4.19.12]
* cyld2 (133484053): ubiquitin carboxyl-terminal hydrolase CYLD [K08601; EC 3.4.19.12]
* 133470470: traf2 and NCK-interacting protein kinase-like isoform X1 [K08840; EC 2.7.11.1]
* tnika (133488125): TRAF2 and NCK interacting kinase a isoform X1 [K08840; EC 2.7.11.1]
* frk (133468659): tyrosine-protein kinase SRK2 [K08892; EC 2.7.10.2]
* mef2aa (133478279): MADS-box transcription enhancer factor 2A [K09260]
* 133467600: T-box protein 2 [K10176]
* tbx2b (133482372): T-box protein 2 [K10176]
* rasa3 (133472428): Ras GTPase-activating protein 3 [K12380]
* duox (133478562): dual oxidase 2 [K13411; EC 1.6.3.1, 1.11.1.-]
* 133474940: bone morphogenetic protein receptor type-1B-like [K13578; EC 2.7.11.30]
* bmpr1bb (133490062): bone morphogenetic protein receptor, type IBb [K13578; EC 2.7.11.30]
* xpo1b (133485376): exportin-1 [K14290]
* 133471286: 14-3-3 protein beta/alpha-B-like isoform X1 [K16197]
* 133479005: 14-3-3-like protein [K16197]
* 133480464: 14-3-3 protein beta/alpha-1 [K16197]
* 133483939: 14-3-3 protein beta/alpha-1-like [K16197]
* 133487781: 14-3-3 protein zeta/delta-like [K16197]
* 133467542: protein sprouty homolog 2 [K17383]
* spry2 (133489158): protein sprouty homolog 2 [K17383]
* 133467062: connector enhancer of kinase suppressor of Ras 2 [K17536]
* cnksr2a (133470310): connector enhancer of kinase suppressor of Ras 2 [K17536]
* si:ch211-26b3.4 (133485038): connector enhancer of kinase suppressor of Ras 2 [K17536]
* 133476570: striatin 1/3/4 [K17608]
* strn3 (133478985): striatin 1/3/4 [K17608]
* strn4 (133482565): striatin 1/3/4 [K17608]
* 133485683: striatin 1/3/4 [K17608]
* ksr2 (133475655): kinase suppressor of Ras 2 isoform X1 [K18529; EC 2.7.11.1]
* rreb1a (133470549): ras-responsive element-binding protein 1 [K20210]
* dusp10 (133468481): dual specificity protein phosphatase 10 isoform X1 [K20216; EC 3.1.3.16, 3.1.3.48]
* ipo7 (133466600): importin-7 [K20223]
* cica (133471062): capicua transcriptional repressor [K20225]
* cicb (133480154): capicua transcriptional repressor [K20225]
* 133475699: docking protein 2 [K20234]
* 133468251: sterile alpha motif domain-containing protein 10/12 [K28209]
* samd10b (133468986): sterile alpha motif domain-containing protein 10/12 [K28209]
* samd12 (133471120): sterile alpha motif domain-containing protein 10/12 [K28209]
* samd10a (133476628): sterile alpha motif domain-containing protein 10/12 [K28209]
